A KEGG organism pathway
Organism: Acidihalobacter prosperus (Prokaryotes > Bacteria > other Gammaproteobacteria > Acidihalobacter)
Genes are placed on KEGG's reference pathway by orthology. The organism may not use every step.

## Reaction sequence 1
1. D-Fructose 6-phosphate => D-Glucosamine 6-phosphate. L-Glutamine + D-Fructose 6-phosphate <=> L-Glutamate + D-Glucosamine 6-phosphate (R00768, EC 2.6.1.16). Catalysed by glutamine---fructose-6-phosphate transaminase (isomerizing): BI364_17050.
2. D-Glucosamine 6-phosphate <=> alpha-D-Glucosamine 1-phosphate. alpha-D-Glucosamine 1-phosphate <=> D-Glucosamine 6-phosphate (R02060, EC 5.4.2.10). Catalysed by phosphoglucosamine mutase: BI364_05740.
3. alpha-D-Glucosamine 1-phosphate => N-Acetyl-alpha-D-glucosamine 1-phosphate. Acetyl-CoA + alpha-D-Glucosamine 1-phosphate <=> CoA + N-Acetyl-alpha-D-glucosamine 1-phosphate (R05332, EC 2.3.1.157). Catalysed by bifunctional UDP-N-acetylglucosamine pyrophosphorylase / glucosamine-1-phosphate N-acetyltransferase: BI364_17055.
4. N-Acetyl-alpha-D-glucosamine 1-phosphate => UDP-N-acetyl-alpha-D-glucosamine. UTP + N-Acetyl-alpha-D-glucosamine 1-phosphate <=> Diphosphate + UDP-N-acetyl-alpha-D-glucosamine (R00416, EC 2.7.7.23). Catalysed by bifunctional UDP-N-acetylglucosamine pyrophosphorylase / glucosamine-1-phosphate N-acetyltransferase: BI364_17055.

## Reaction sequence 2
1. alpha-D-Glucose => alpha-D-Glucose 6-phosphate. ATP + alpha-D-Glucose <=> ADP + alpha-D-Glucose 6-phosphate (R01786, EC 2.7.1.2). Catalysed by glucokinase: BI364_13325.
2. alpha-D-Glucose 6-phosphate <=> D-Glucose 1-phosphate. D-Glucose 1-phosphate <=> alpha-D-Glucose 6-phosphate (R00959, EC 5.4.2.2). Catalysed by phosphoglucomutase: BI364_08985, BI364_09320; phosphomannomutase / phosphoglucomutase: BI364_00580.
3. D-Glucose 1-phosphate <=> UDP-glucose. UTP + D-Glucose 1-phosphate <=> Diphosphate + UDP-glucose (R00289, EC 2.7.7.9). Catalysed by UTP--glucose-1-phosphate uridylyltransferase: BI364_06410.

## Reaction sequence 3
1. UDP-glucose => UDP-glucuronate. UDP-glucose + H2O + 2 NAD+ <=> UDP-glucuronate + 2 NADH + 2 H+ (R00286, EC 1.1.1.22). Catalysed by UDPglucose 6-dehydrogenase: BI364_06710, BI364_06720, BI364_12765.
2. UDP-glucuronate <=> UDP-D-galacturonate (R01385, EC 5.1.3.6). Catalysed by UDP-glucuronate 4-epimerase: BI364_05325.

## Reaction sequence 4 (genes listed for only part of it)
1. 1,6-Anhydro-N-acetyl-beta-muramate => N-Acetylmuramic acid 6-phosphate. Reaction R12755. No gene is listed for this step.
2. N-Acetylmuramic acid 6-phosphate => N-Acetylmuramate. N-Acetylmuramic acid 6-phosphate + H2O <=> N-Acetylmuramate + Orthophosphate (R11785, EC 3.1.3.105). Catalysed by N-acetyl-D-muramate 6-phosphate phosphatase: BI364_06330.
3. N-Acetylmuramate => N-Acetylmuramic acid alpha-1-phosphate. N-Acetylmuramate + ATP <=> N-Acetylmuramic acid alpha-1-phosphate + ADP (R11024, EC 2.7.1.221). Catalysed by N-acetylmuramate 1-kinase: BI364_13215.
4. N-Acetylmuramic acid alpha-1-phosphate => UDP-N-acetylmuramate. N-Acetylmuramic acid alpha-1-phosphate + UTP <=> UDP-N-acetylmuramate + Diphosphate (R11025, EC 2.7.7.99). Catalysed by N-acetyl-alpha-D-muramate 1-phosphate uridylyltransferase: BI364_13220.

## Further reactions
* UDP-N-acetyl-alpha-D-glucosamine => UDP-N-acetyl-3-(1-carboxyvinyl)-D-glucosamine. Phosphoenolpyruvate + UDP-N-acetyl-alpha-D-glucosamine <=> UDP-N-acetyl-3-(1-carboxyvinyl)-D-glucosamine + Orthophosphate (R00660, EC 2.5.1.7). Catalysed by UDP-N-acetylglucosamine 1-carboxyvinyltransferase: BI364_14665.
* D-Mannose 6-phosphate <=> D-Mannose 1-phosphate (R01818, EC 5.4.2.8). Catalysed by phosphomannomutase: BI364_06645, BI364_10250; phosphomannomutase / phosphoglucomutase: BI364_00580.
* UDP-glucose <=> UDP-alpha-D-galactose (R00291, EC 5.1.3.2). Catalysed by UDP-glucose 4-epimerase: BI364_12355, BI364_14705.
* UDP-N-acetyl-alpha-D-glucosamine <=> UDP-N-acetyl-D-mannosamine (R00420, EC 5.1.3.14). Catalysed by UDP-N-acetylglucosamine 2-epimerase (non-hydrolysing): BI364_04385.
* N-Acetyl-D-glucosamine => N-Acetyl-alpha-D-glucosamine 1-phosphate. N-Acetyl-D-glucosamine + ATP <=> N-Acetyl-alpha-D-glucosamine 1-phosphate + ADP (R08968, EC 2.7.1.162, 2.7.1.-). Catalysed by N-acetylmuramate 1-kinase: BI364_13215.
* alpha-D-Glucose 6-phosphate <=> beta-D-Fructose 6-phosphate (R02740, EC 5.3.1.9). Catalysed by glucose-6-phosphate isomerase: BI364_04535, BI364_09000.
* alpha-D-Glucose 6-phosphate <=> D-Fructose 6-phosphate (R13199, EC 5.3.1.9). Catalysed by glucose-6-phosphate isomerase: BI364_04535, BI364_09000.
* D-Glucose 1-phosphate <=> ADP-glucose. ATP + D-Glucose 1-phosphate <=> Diphosphate + ADP-glucose (R00948, EC 2.7.7.27). Catalysed by glucose-1-phosphate adenylyltransferase: BI364_08415.
* D-Glucose 1-phosphate => dTDP-glucose. dTTP + D-Glucose 1-phosphate <=> Diphosphate + dTDP-glucose (R02328, EC 2.7.7.24). Catalysed by glucose-1-phosphate thymidylyltransferase: BI364_12450.
* D-Mannose => D-Mannose 6-phosphate. Protein N(pi)-phospho-L-histidine + D-Mannose <=> Protein histidine + D-Mannose 6-phosphate (R02630, EC 2.7.1.191). Catalysed by mannose PTS system EIIA component: BI364_14765.
* D-Fructose => D-Fructose 6-phosphate. ATP + D-Fructose <=> ADP + D-Fructose 6-phosphate (R00760, EC 2.7.1.4). Catalysed by fructokinase: BI364_12845, BI364_15100.

## Compounds on the reference map, across all species
UDP-glucose; D-Glucose; UDP-N-acetyl-alpha-D-glucosamine; UDP-alpha-D-galactose; D-Fructose 6-phosphate; D-Fructose; GDP-mannose; D-Glucose 1-phosphate; N-Acetyl-D-glucosamine; D-Mannose; UDP-glucuronate; D-Xylose; UDP-D-xylose; D-Glucuronate; UDP-N-acetyl-D-galactosamine; D-Arabinose; L-Arabinose; alpha-D-Glucose; D-Mannose 6-phosphate; GDP-L-fucose; D-Glucosamine; D-Galacturonate; D-Glucosamine 6-phosphate; N-Acetyl-D-glucosamine 6-phosphate; GDP-glucose; alpha-D-Galactose 1-phosphate; Chitin; ADP-glucose; CDP-glucose; UDP-D-galacturonate; D-Mannose 1-phosphate; N-Acetyl-D-mannosamine; alpha-D-Glucose 6-phosphate; Pectin; Chitosan; dTDP-glucose; UDP-L-arabinose; GDP-D-mannuronate; alpha-D-Galactose; L-Fucose; UDP-N-acetylmuramate; N-Acetyl-D-galactosamine; UDP-N-acetyl-D-mannosamine; UDP-apiose; Chitobiose; D-Galactosamine; GDP-L-galactose; 1,4-beta-D-Xylan; Arabinan; N-Acetylmuramate; L-Fucose 1-phosphate; UDP-alpha-D-galactofuranose; alpha-D-Xylose 1-phosphate; beta-L-Arabinose 1-phosphate; 1-Phospho-alpha-D-galacturonate; N-Acetyl-D-mannosamine 6-phosphate; N-Acetyl-alpha-D-glucosamine 1-phosphate; UDP-N-acetyl-3-(1-carboxyvinyl)-D-glucosamine; D-Glucuronate 1-phosphate; D-Glucosaminide; alpha-D-Glucosamine 1-phosphate; N-Acetyl-D-galactosamine 6-phosphate; D-Galactosamine 6-phosphate; UDP-6-sulfoquinovose; GDP-L-gulose; alpha-D-Arabinopyranose 1-phosphate; N-Acetylmuramic acid 6-phosphate; GDP-D-arabinopyranose; N-Acetyl-alpha-D-galactosamine 1-phosphate; UDP-L-arabinofuranose; 1,6-Anhydro-N-acetyl-beta-muramate; N-Acetylmuramic acid alpha-1-phosphate; alpha-D-Galactosamine 1-phosphate

Name of this pathway: Amino sugar and nucleotide sugar metabolism - Acidihalobacter prosperus
KEGG pathway aprs00520
Class: Metabolism > Glycan biosynthesis and metabolism

## Modules complete in this genome
* UDP-Glc biosynthesis, Glc => UDP-Glc (M00549)
* UDP-GlcNAc biosynthesis, prokaryotes, Fru-6P => UDP-GlcNAc (M00909)
* UDP-GlcA/GalA biosynthesis, UDP-Glc => UDP-GlcA => UDP-GalA (M00999)

## Related pathways
* Glycolysis / Gluconeogenesis; Pentose and glucuronate interconversions; Fructose and mannose metabolism; Galactose metabolism; Ascorbate and aldarate metabolism; Starch and sucrose metabolism; Streptomycin biosynthesis; Polyketide sugar unit biosynthesis; Acarbose and validamycin biosynthesis; Lipopolysaccharide biosynthesis; Biosynthesis of various nucleotide sugars; Peptidoglycan biosynthesis
